# Nitrogen metabolism - Clostridium fermenticellae
KEGG pathway cfer00910
Organism: Clostridium fermenticellae (Prokaryotes > Bacteria > Clostridia > Clostridium)
Genes are placed on KEGG's reference pathway by orthology. The organism may not use every step.
Class: Metabolism > Energy metabolism

## Reactions
* Nitrogen => Ammonia. 16 ATP + Nitrogen + 8 Reduced ferredoxin + 8 H+ + 16 H2O <=> 16 Orthophosphate + 16 ADP + 8 Oxidized ferredoxin + 2 Ammonia + Hydrogen (R05185, EC 1.18.6.1). Catalysed by nitrogenase iron protein NifH: D4Z93_03685, D4Z93_03720.
* Ammonia => L-Glutamine. ATP + L-Glutamate + Ammonia <=> ADP + Orthophosphate + L-Glutamine (R00253, EC 6.3.1.2). Catalysed by glutamine synthetase: D4Z93_12650.
* L-Glutamate <=> Ammonia. L-Glutamate + NADP+ + H2O <=> 2-Oxoglutarate + Ammonia + NADPH + H+ (R00248, EC 1.4.1.13, 1.4.1.4). Catalysed by glutamate dehydrogenase (NADP+): D4Z93_07135; glutamate synthase (NADPH) small chain: gltA (D4Z93_02585).
* L-Glutamine => L-Glutamate. 2 L-Glutamate + NADP+ <=> L-Glutamine + 2-Oxoglutarate + NADPH + H+ (R00114, EC 1.4.1.13). Catalysed by glutamate synthase (NADPH) small chain: gltA.
* Hydroxylamine => Ammonia. Ammonia + NAD+ + H2O <=> Hydroxylamine + NADH + H+ (R00143, EC 1.7.99.1). Catalysed by hydroxylamine reductase: D4Z93_09730, D4Z93_10225.
* 2-Nitropropane => Nitrite. Ethylnitronate + Oxygen + Reduced FMN <=> Acetaldehyde + Nitrite + FMN + H2O (R00025, EC 1.13.12.16). Catalysed by nitronate monooxygenase: D4Z93_12785.
* Nitrile => Ammonia. Nitrile + 2 H2O <=> Carboxylate + Ammonia (R00540, EC 3.5.5.1). Catalysed by nitrilase: D4Z93_09620.
